Gut microbiome atlas model msp_1279: Pyruvate metabolism
Organism: unclassified Ruminococcaceae (metagenomic species pangenome msp_1279)
8 reactions.
The model file names no subsystems; reactions are grouped by the subsystem or pathway that their identifiers have in BiGG, VMH, KEGG or MetaCyc, so a group may be only a fragment of its pathway.

1. ATP:pyruvate,orthophosphate phosphotransferase, EC 2.7.9.1
   PPi + AMP + Phosphoenolpyruvate -> ATP + Phosphate + Pyruvate + H+  (cytosol)

2. Acetyl-CoA:formate C-acetyltransferase, EC 2.3.1.54
   CoA + Pyruvate -> Acetyl-CoA + Formate  (cytosol)

3. Acetyl-CoA:propanoate CoA-transferase, EC 2.8.3.1
   Acetyl-CoA + Propionate <-> Acetate + Propionyl-CoA  (cytosol)

4. (S)-Malate:NADP+ oxidoreductase(oxaloacetate-decarboxylating), EC 1.1.1.38, 1.1.1.39, 1.1.1.40, 4.1.1.3
   NAD + L-Malate <-> NADH + CO2 + Pyruvate  (cytosol)

5. (S)-Malate:NADP+ oxidoreductase(oxaloacetate-decarboxylating), EC 1.1.1.38, 1.1.1.39, 1.1.1.40, 4.1.1.3
   NADP + L-Malate <-> NADPH + CO2 + Pyruvate  (cytosol)

6. (S)-Malate:(acceptor) oxidoreductase, EC 1.1.99.16
   FAD + L-Malate <-> Oxaloacetate + FADH2  (cytosol)

7. Oxaloacetate carboxy-lyase, EC 4.1.1.3
   Oxaloacetate + H+ -> CO2 + Pyruvate  (cytosol)

8. S-(2-Hydroxyacyl)glutathione hydrolase, EC 3.1.2.6
   H2O + (R)-S-Lactoylglutathione -> GSH + H+ + D-Lactate  (cytosol)